# Acarbose and validamycin biosynthesis - Luteimonas granuli
KEGG pathway lug00525
Organism: Luteimonas granuli (Prokaryotes > Bacteria > other Gammaproteobacteria > Luteimonas)
Derived from the reference map by orthology, which does not show that the pathway is active here.
Class: Metabolism > Biosynthesis of other secondary metabolites

Reactions:
- D-Glucose 1-phosphate => dTDP-glucose. dTTP + D-Glucose 1-phosphate <=> Diphosphate + dTDP-glucose (R02328, EC 2.7.7.24). Catalysed by glucose-1-phosphate thymidylyltransferase: rfbA (FPZ22_04105).
- dTDP-glucose => dTDP-4-oxo-6-deoxy-D-glucose. dTDP-glucose <=> dTDP-4-oxo-6-deoxy-D-glucose + H2O (R06513, EC 4.2.1.46). Catalysed by dTDP-glucose 4,6-dehydratase: rfbB (FPZ22_04110).

Compounds on the reference map, across all species:
D-Glucose 1-phosphate; dTDP-glucose; dTDP-4-amino-4,6-dideoxy-D-glucose; Acarbose; dTDP-4-oxo-6-deoxy-D-glucose; Validamycin A; 2-epi-5-epi-Valiolone; 2-epi-5-epi-Valiolone 7-phosphate; 5-epi-Valiolone 7-phosphate; 5-epi-Valiolone; 2-Keto-5-epi-valiolone; Valienone; Valienone 7-phosphate; Salbostatin; Cetoniacytone A; Validoxylamine A; alpha-D-Sedoheptulopyranose 7-phosphate; Acarbose 7IV-phosphate; 5-epi-Valiolol 7-phosphate; 1-epi-Valienol 7-phosphate; 1,7-Diphospho-1-epi-valienol; NDP-1-epi-valienol 7-phosphate; dTDP-acarviose-7-phosphate; 1-epi-Valienol 1-phosphate; NDP-1-epi-valienol; Salbostatin 6'-phosphate; Validamine 7-phosphate; Validone 7-phosphate; Validoxylamine A 7'-phosphate; 2-Amino-5-epi-valiolone; 2-Aminovalienone; Cetoniacytone B; Validamycin B; Valienol 1-phosphate; GDP-valienol; Valienol 7-phosphate

Related pathways:
- Pentose phosphate pathway; Amino sugar and nucleotide sugar metabolism
